# Streptomycin biosynthesis - Pseudolactococcus piscium
KEGG pathway lpk00521
Organism: Pseudolactococcus piscium (Prokaryotes > Bacteria > Bacilli > Pseudolactococcus)
The steps and any description are KEGG's general ones. This genome's genes are matched to them by orthology.
Class: Metabolism > Biosynthesis of other secondary metabolites

dTDP-L-Rha biosynthesis, Glc-1P => dTDP-L-Rha (module M00793, complete in this genome)
(1) D-Glucose 1-phosphate => dTDP-glucose. dTTP + D-Glucose 1-phosphate <=> Diphosphate + dTDP-glucose (R02328, EC 2.7.7.24). Catalysed by glucose-1-phosphate thymidylyltransferase: LACPI_2200.
(2) dTDP-glucose => dTDP-4-oxo-6-deoxy-D-glucose. dTDP-glucose <=> dTDP-4-oxo-6-deoxy-D-glucose + H2O (R06513, EC 4.2.1.46). Catalysed by dTDP-glucose 4,6-dehydratase: LACPI_2198.
(3) dTDP-4-oxo-6-deoxy-D-glucose <=> dTDP-4-dehydro-beta-L-rhamnose (R06514, EC 5.1.3.13). Catalysed by dTDP-4-dehydrorhamnose 3,5-epimerase: LACPI_2199, LACPI_1249.
(4) dTDP-4-dehydro-beta-L-rhamnose => dTDP-L-rhamnose. dTDP-L-rhamnose + NADP+ <=> dTDP-4-dehydro-beta-L-rhamnose + NADPH + H+ (R02777, EC 1.1.1.133). Catalysed by dTDP-4-dehydrorhamnose reductase: rfbD (LACPI_2197).

Further reactions
  D-Glucose 1-phosphate <=> D-Glucose 6-phosphate (R08639, EC 5.4.2.2). Catalysed by phosphoglucomutase: pgcA (LACPI_0565).
  1D-myo-Inositol 3-phosphate => myo-Inositol. 1D-myo-Inositol 3-phosphate + H2O <=> myo-Inositol + Orthophosphate (R01187, EC 3.1.3.25). Catalysed by myo-inositol-1(or 4)-monophosphatase: LACPI_2061.
  D-Glucose => D-Glucose 6-phosphate. ATP + D-Glucose <=> ADP + D-Glucose 6-phosphate (R00299, EC 2.7.1.2). Catalysed by glucokinase: glcK (LACPI_1414).

Modules complete in this genome
  dTDP-L-Rha biosynthesis, Glc-1P => dTDP-L-Rha (M00793)
